Glycine betaine biosynthesis III

Organism: Chlamydomonas reinhardtii
Source: Plant Reactome R-CRE-1119579

Inferred computationally, by protein orthology, from the curated rice pathway; names of forms and residue numbers follow that pathway's proteins.

Parent pathway: Amino acid biosynthesis

Steps:

(1) betaine-aldehyde dehydrogenase
Equation: BETALD + NAD+ + H2O → BET + NADH
Location: chloroplast
Enzyme or catalyst: CHLRE_13g605650v5, betaine-aldehyde dehydrogenase (NAD+) activity (EC 1.2.1.8)
Where:
  BETALD = betaine aldehyde
  BET = glycine betaine

Participating genes (1): CHLRE_13g605650v5